One subsystem of Gut microbiome atlas model msp_1149, a genome-scale metabolic model of unclassified Lachnospiraceae (metagenomic species pangenome msp_1149): 6 reactions.
The model file names no subsystems; reactions are grouped by the subsystem or pathway that their identifiers have in BiGG, VMH, KEGG or MetaCyc, so a group may be only a fragment of its pathway.

1. rxn07679, EC 4.2.1.17, 4.2.1.74
   H2O + trans-2-Enoyl-OPC8-CoA → 3-Hydroxy-OPC8-CoA  (cytosol)

2. rxn07680, EC 1.1.1.35, 1.1.1.211
   NADH + H+ + 3-Oxo-OPC8-CoA → NAD + 3-Hydroxy-OPC8-CoA  (cytosol)

3. rxn07683, EC 4.2.1.17, 4.2.1.74
   H2O + trans-2-Enoyl-OPC6-CoA → 3-Hydroxy-OPC6-CoA  (cytosol)

4. rxn07684, EC 1.1.1.35, 1.1.1.211
   NADH + H+ + 3-Oxo-OPC6-CoA → NAD + 3-Hydroxy-OPC6-CoA  (cytosol)

5. rxn07687, EC 4.2.1.17, 4.2.1.74
   H2O + trans-2-Enoyl-OPC4-CoA → 3-Hydroxy-OPC4-CoA  (cytosol)

6. rxn07688, EC 1.1.1.35, 1.1.1.211
   NADH + H+ + 3-Oxo-OPC4-CoA → NAD + 3-Hydroxy-OPC4-CoA  (cytosol)

Subsystem: alpha-Linolenic acid metabolism